Nitrate reduction (assimilation) in Marinomonas arctica

Class: Nitrogen metabolism. Proteins placed by automatic annotation (unreviewed entries).

Other members. Genes: nirB (IBG28_07780, A0A7H1JAI4)
